Organism: Physcomitrium patens
Source: MapMan bin assignment (MapMan store resource 542)

Genes assigned to this bin (1):
- pp3c2_24240v3.1

MapMan bin: Nucleotide metabolism > purines > ribonucleotide (RN) anabolism > aminoimidazole RN carboxylase (PUR6)
Identifier: 6.1.1.6
Parent bin: Nucleotide metabolism > purines > ribonucleotide (RN) anabolism
